Starch metabolism in Rufibacter tibetensis 1351
Subsystem of EMBL GEMs Rufibacter tibetensis 1351, a genome-scale metabolic model of Rufibacter tibetensis 1351. It holds 3 reactions and 2 genes.
The model file names no subsystems; reactions are grouped by the subsystem or pathway that their identifiers have in BiGG, VMH, KEGG or MetaCyc, so a group may be only a fragment of its pathway.

reaction | equation | compartment | EC | gene rule | PMID
Starch hydrolysis by alpha-1,4-amylase and alpha-1,6 pullulanase | 499 H2O + Starch n=1200 repeat units (300 repeat units amylose, 900 repeat units amylopectin, corresponds to potatoe starch) => 100 D-Glucose + 100 Maltose + 300 Maltotriose | extracellular space | - | WP_062545574.1 and WP_062545946.1 | -
Amylose hydrolysis by alpha-1,4-amylase | 199 H2O + Amylose (n=300 repeat units, alpha-1,4-glc) => 100 D-Glucose + 100 Maltose | extracellular space | - | WP_062545574.1 | -
Pullulane hydrolysis by alpha-1,6 pullulanase and ? | 399 H2O + Pullulan (n=1200 repeat units, alpha-1,4 and alph-1,6 bounds) => 400 Maltotriose | extracellular space | - | WP_062545946.1 | -

Genes: WP_062545574.1, WP_062545946.1